Fatty acid beta-oxidation in Leucopsar rothschildi

Class: Lipid metabolism. Proteins placed by automatic annotation (unreviewed entries).

Member: carnitine O-palmitoyltransferase (EC 2.3.1.21). Genes: Cpt1a (LEUROT_R10821, A0A7K8EES1)
  (R)-carnitine + hexadecanoyl-CoA = O-hexadecanoyl-(R)-carnitine + CoA [RHEA:12661]
Member: carnitine O-palmitoyltransferase (EC 2.3.1.21); carnitine O-octanoyltransferase (EC 2.3.1.137). Genes: Cpt2 (LEUROT_R04695, A0A7K8ELR0)
  (R)-carnitine + hexadecanoyl-CoA = O-hexadecanoyl-(R)-carnitine + CoA [RHEA:12661]
  octanoyl-CoA + (R)-carnitine = O-octanoyl-(R)-carnitine + CoA [RHEA:17177]
  4,8-dimethylnonanoyl-CoA + (R)-carnitine = O-4,8-dimethylnonanoyl-(R)-carnitine + CoA [RHEA:44860]
  (R)-carnitine + (9Z)-octadecenoyl-CoA = O-(9Z)-octadecenoyl-(R)-carnitine + CoA [RHEA:44856]
  eicosanoyl-CoA + (R)-carnitine = O-eicosanoyl-(R)-carnitine + CoA [RHEA:44844]
  tetradecanoyl-CoA + (R)-carnitine = O-tetradecanoyl-(R)-carnitine + CoA [RHEA:44832]
  (9Z)-tetradecenoyl-CoA + (R)-carnitine = O-(9Z)-tetradecenoyl-(R)-carnitine + CoA [RHEA:44848]
  (5Z)-tetradecenoyl-CoA + (R)-carnitine = O-(5Z)-tetradecenoyl-(R)-carnitine + CoA [RHEA:44852]
  decanoyl-CoA + (R)-carnitine = O-decanoyl-(R)-carnitine + CoA [RHEA:44828]
  (R)-carnitine + octadecanoyl-CoA = O-octadecanoyl-(R)-carnitine + CoA [RHEA:44840]
  dodecanoyl-CoA + (R)-carnitine = O-dodecanoyl-R-carnitine + CoA [RHEA:40279]
Member: enoyl-CoA hydratase (EC 4.2.1.17); long-chain-3-hydroxyacyl-CoA dehydrogenase (EC 1.1.1.211). Genes: Hadha (LEUROT_R02815, A0A7K8E5I9)
  a (3S)-3-hydroxyacyl-CoA = a (2E)-enoyl-CoA + H2O [RHEA:16105]
  a 4-saturated-(3S)-3-hydroxyacyl-CoA = a (3E)-enoyl-CoA + H2O [RHEA:20724]
  (3S)-hydroxyhexadecanoyl-CoA + NAD(+) = 3-oxohexadecanoyl-CoA + NADH + H(+) [RHEA:31159]
  (3S)-hydroxydecanoyl-CoA + NAD(+) = 3-oxodecanoyl-CoA + NADH + H(+) [RHEA:31187]
  (3S)-hydroxyhexadecanoyl-CoA = (2E)-hexadecenoyl-CoA + H2O [RHEA:31163]
  (3S)-hydroxyoctanoyl-CoA + NAD(+) = 3-oxooctanoyl-CoA + NADH + H(+) [RHEA:31195]
  (3S)-3-hydroxydodecanoyl-CoA + NAD(+) = 3-oxododecanoyl-CoA + NADH + H(+) [RHEA:31179]
  (3S)-hydroxyoctanoyl-CoA = (2E)-octenoyl-CoA + H2O [RHEA:31199]
  (3S)-3-hydroxydodecanoyl-CoA = (2E)-dodecenoyl-CoA + H2O [RHEA:31075]
  (3S)-hydroxytetradecanoyl-CoA + NAD(+) = 3-oxotetradecanoyl-CoA + NADH + H(+) [RHEA:31167]
  1'-[1,2-di-(9Z,12Z-octadecadienoyl)-sn-glycero-3-phospho]-3'-[1-(9Z,12Z-octadecadienoyl)-sn-glycero-3-phospho]-glycerol + hexadecanoyl-CoA = 1'-[1,2-di-(9Z,12Z-octadecadienoyl)-sn-glycero-3-phospho]-3'-[1-(9Z,12Z-octadecadienoyl)-2-hexadecanoyl-sn-glycero-3-phospho]-glycerol + CoA [RHEA:43680]
  1'-[1,2-di-(9Z,12Z-octadecadienoyl)-sn-glycero-3-phospho]-3'-[1-(9Z,12Z-octadecadienoyl)-sn-glycero-3-phospho]-glycerol + (9Z)-octadecenoyl-CoA = 1'-[1,2-di-(9Z,12Z-octadecadienoyl)-sn-glycero-3-phospho]-3'-[1-(9Z,12Z-octadecadienoyl)-2-(9Z-octadecenoyl)-sn-glycero-3-phospho]-glycerol + CoA [RHEA:43676]
  a long-chain (3S)-3-hydroxy fatty acyl-CoA + NAD(+) = a long-chain 3-oxo-fatty acyl-CoA + NADH + H(+) [RHEA:52656]
  1'-[1,2-di-(9Z,12Z-octadecadienoyl)-sn-glycero-3-phospho]-3'-[1-(9Z,12Z-octadecadienoyl)-sn-glycero-3-phospho]-glycerol + (9Z,12Z)-octadecadienoyl-CoA = 1',3'-bis-[1,2-di-(9Z,12Z-octadecadienoyl)-sn-glycero-3-phospho]-glycerol + CoA [RHEA:43672]
Member: carnitine O-octanoyltransferase (EC 2.3.1.137). Genes: Crot (LEUROT_R13321, A0A7K8E8R8)
  octanoyl-CoA + (R)-carnitine = O-octanoyl-(R)-carnitine + CoA [RHEA:17177]
  4,8-dimethylnonanoyl-CoA + (R)-carnitine = O-4,8-dimethylnonanoyl-(R)-carnitine + CoA [RHEA:44860]
